Organism: Homo sapiens

Components:
1. FGB (Fibrinogen beta chain, UniProt P02675)
2. ADK (Adenosine kinase, UniProt P55263)
3. AKT1S1 (Proline-rich AKT1 substrate 1, UniProt Q96B36)
4. SLK (STE20-like serine/threonine-protein kinase, UniProt Q9H2G2)

hu.MAP: huMAP3_02190.1
Evidence: machine learning method evidence used in automatic assertion (ECO:0008004)

Complex: Predicted complex ADK-AKT1S1-FGB-SLK
Complex Portal accession: CPX-10762